N-acetylneuraminate metabolism in Asarcornis scutulata

Class: Amino-sugar metabolism. Proteins placed by automatic annotation (unreviewed entries).

Member: N-acylneuraminate cytidylyltransferase (EC 2.7.7.43). Genes: Cmas (ASASCU_R09574, A0A7K7LEE1)
  an N-acylneuraminate + CTP = a CMP-N-acyl-beta-neuraminate + diphosphate [RHEA:11344]
